Organism: Chryseobacterium shigense. Proteins placed by automatic annotation (unreviewed entries).

Sub-pathway: (S)-3-hydroxy-3-methylglutaryl-CoA from (R)-mevalonate
Step 1 of 1: hydroxymethylglutaryl-CoA reductase (EC 1.1.1.88). Genes: SAMN05421639_104424 (A0A1N7IQY2), HNP36_003139 (A0A841NFL2)
  (R)-mevalonate + 2 NAD(+) + CoA = (3S)-3-hydroxy-3-methylglutaryl-CoA + 2 NADH + 2 H(+) [RHEA:14833]

Pathway: (R)-mevalonate degradation (metabolic intermediate metabolism) in Chryseobacterium shigense.
